Phosphatidylcholine biosynthesis in Apteryx owenii

Class: Phospholipid metabolism. Proteins placed by automatic annotation (unreviewed entries).

Sub-pathway: phosphatidylcholine from phosphocholine
Step 1 of 2: choline-phosphate cytidylyltransferase (EC 2.7.7.15). Genes: ENSAOWG00000012435.1 (A0A8B9PXP7), ENSAOWG00000018401.1 (A0A8B9QKG0)
  phosphocholine + CTP + H(+) = CDP-choline + diphosphate [RHEA:18997]

Not placed at a step:
Member: phosphatidylethanolamine N-methyltransferase (EC 2.1.1.17); phosphatidyl-N-methylethanolamine N-methyltransferase (EC 2.1.1.71). Genes: PEMT (A0A8B9QGV3)
  a 1,2-diacyl-sn-glycero-3-phosphoethanolamine + S-adenosyl-L-methionine = a 1,2-diacyl-sn-glycero-3-phospho-N-methylethanolamine + S-adenosyl-L-homocysteine + H(+) [RHEA:11164]
  a 1,2-diacyl-sn-glycero-3-phospho-N-methylethanolamine + S-adenosyl-L-methionine = a 1,2-diacyl-sn-glycero-3-phospho-N,N-dimethylethanolamine + S-adenosyl-L-homocysteine + H(+) [RHEA:32735]
  a 1,2-diacyl-sn-glycero-3-phospho-N,N-dimethylethanolamine + S-adenosyl-L-methionine = a 1,2-diacyl-sn-glycero-3-phosphocholine + S-adenosyl-L-homocysteine + H(+) [RHEA:32739]
  1,2-di-(9Z,12Z,15Z-octadecatrienoyl)-sn-glycero-3-phosphoethanolamine + S-adenosyl-L-methionine = 1,2-di-(9Z,12Z,15Z-octadecatrienoyl)-sn-glycero-3-phospho-N-methylethanolamine + S-adenosyl-L-homocysteine + H(+) [RHEA:70751]
  1,2-di-(9Z-octadecenoyl)-sn-glycero-3-phospho-N,N-dimethylethanolamine + S-adenosyl-L-methionine = 1,2-di-(9Z-octadecenoyl)-sn-glycero-3-phosphocholine + S-adenosyl-L-homocysteine + H(+) [RHEA:70623]
  1-hexadecanoyl-2-(4Z,7Z,10Z,13Z,16Z,19Z-docosahexaenoyl)-sn-glycero-3-phospho-N,N-dimethylethanolamine + S-adenosyl-L-methionine = 1-hexadecanoyl-2-(4Z,7Z,10Z,13Z,16Z,19Z-docosahexaenoyl)-sn-glycero-3-phosphocholine + S-adenosyl-L-homocysteine + H(+) [RHEA:70771]
  1,2-di-(9Z,12Z-octadecadienoyl)-sn-glycero-3-phospho-N,N-dimethylethanolamine + S-adenosyl-L-methionine = 1,2-di-(9Z,12Z-octadecadienoyl)-sn-glycero-3-phosphocholine + S-adenosyl-L-homocysteine + H(+) [RHEA:70747]
  1,2-di-(9Z,12Z,15Z-octadecatrienoyl)-sn-glycero-3-phospho-N-methylethanolamine + S-adenosyl-L-methionine = 1,2-di-(9Z,12Z,15Z-octadecatrienoyl)-sn-glycero-3-phospho-N,N-dimethylethanolamine + S-adenosyl-L-homocysteine + H(+) [RHEA:70755]
  1,2-di-(9Z,12Z-octadecadienoyl)-sn-glycero-3-phosphoethanolamine + S-adenosyl-L-methionine = 1,2-di-(9Z,12Z-octadecadienoyl)-sn-glycero-3-phospho-N-methylethanolamine + S-adenosyl-L-homocysteine + H(+) [RHEA:70739]
  1,2-di-(9Z-octadecenoyl)-sn-glycero-3-phosphoethanolamine + S-adenosyl-L-methionine = 1,2-di-(9Z-octadecenoyl)-sn-glycero-3-phospho-N-methylethanolamine + S-adenosyl-L-homocysteine + H(+) [RHEA:70619]
  1-hexadecanoyl-2-(4Z,7Z,10Z,13Z,16Z,19Z-docosahexaenoyl)-sn-glycero-3-phosphoethanolamine + S-adenosyl-L-methionine = 1-hexadecanoyl-2-(4Z,7Z,10Z,13Z,16Z,19Z-docosahexaenoyl)-sn-glycero-3-phospho-N-methylethanolamine + S-adenosyl-L-homocysteine + H(+) [RHEA:70763]
  1,2-di-(9Z,12Z-octadecadienoyl)-sn-glycero-3-phospho-N-methylethanolamine + S-adenosyl-L-methionine = 1,2-di-(9Z,12Z-octadecadienoyl)-sn-glycero-3-phospho-N,N-dimethylethanolamine + S-adenosyl-L-homocysteine + H(+) [RHEA:70743]
  1,2-di-(9Z,12Z,15Z-octadecatrienoyl)-sn-glycero-3-phospho-N,N-dimethylethanolamine + S-adenosyl-L-methionine = 1,2-di-(9Z,12Z,15Z-octadecatrienoyl)-sn-glycero-3-phosphocholine + S-adenosyl-L-homocysteine + H(+) [RHEA:70759]
  1,2-di-(9Z-octadecenoyl)-sn-glycero-3-phospho-N-methylethanolamine + S-adenosyl-L-methionine = 1,2-di-(9Z-octadecenoyl)-sn-glycero-3-phospho-N,N-dimethylethanolamine + S-adenosyl-L-homocysteine + H(+) [RHEA:46112]
  1-hexadecanoyl-2-(4Z,7Z,10Z,13Z,16Z,19Z-docosahexaenoyl)-sn-glycero-3-phospho-N-methylethanolamine + S-adenosyl-L-methionine = 1-hexadecanoyl-2-(4Z,7Z,10Z,13Z,16Z,19Z-docosahexaenoyl)-sn-glycero-3-phospho-N,N-dimethylethanolamine + S-adenosyl-L-homocysteine + H(+) [RHEA:70767]
